Organism: Brassica oleracea
Source: MapMan bin assignment (PLAZA 5.0)

Genes assigned to this bin (3):
- BolC9t59328H
- BolC7t43516H
- BolC3t13113H

MapMan bin: Protein modification > phosphorylation > protein aspartate phosphatase superfamily > FCP phosphatase families > subcluster B phosphatase
Identifier: 18.4.26.1.1
Parent bin: Protein modification > phosphorylation > protein aspartate phosphatase superfamily > FCP phosphatase families
